Vesicle trafficking > endocytic trafficking > ESCRT-mediated sorting > regulatory protein (ISTL)
Spirodela polyrhiza, MapMan bin assignment (MapMan store resource 545)

Identifier: 22.3.1.5
Parent bin: Vesicle trafficking > endocytic trafficking > ESCRT-mediated sorting

Genes assigned to this bin (7):
- spipo10g0050800
- spipo19g0035700
- spipo1g0075000
- spipo20g0016000
- spipo20g0033100
- spipo21g0029700
- spipo8g0070100
